Organism: Macaca mulatta
Source: TargetScanHuman 8.0
Method: default predictions from seed matches in 3' UTRs; a lower score predicts stronger repression; sites lie in this species' sequence aligned to the human 3' UTR, and genes are matched by the human symbol

Cumulative weighted context++ score -0.4 or lower (66):
- TMEM165 (transmembrane protein 165)
- TBX1 (T-box transcription factor 1)
- LCOR (ligand dependent nuclear receptor corepressor)
- MITF (melanocyte inducing transcription factor)
- BET1 (Bet1 golgi vesicular membrane trafficking protein)
- H2AZ2 (H2A.Z variant histone 2)
- GABRA1 (gamma-aminobutyric acid type A receptor subunit alpha1)
- ROCK1 (Rho associated coiled-coil containing protein kinase 1)
- ATP5MC2 (ATP synthase membrane subunit c locus 2)
- HERPUD1 (homocysteine inducible ER protein with ubiquitin like domain 1)
- DCTN2 (dynactin subunit 2)
- SELENOT (selenoprotein T)
- IMPA1 (inositol monophosphatase 1)
- SGPP1 (sphingosine-1-phosphate phosphatase 1)
- GSPT1 (G1 to S phase transition 1)
- MYEF2 (myelin expression factor 2)
- FST (follistatin)
- IGIP (IgA inducing protein)
- PCDH18 (protocadherin 18)
- THAP1 (THAP domain containing 1)
- GPR183 (G protein-coupled receptor 183)
- MOB4 (MOB family member 4, phocein)
- SOX1 (SRY-box transcription factor 1)
- RIN2 (Ras and Rab interactor 2)
- FAM174A (family with sequence similarity 174 member A)
- PNRC1 (proline rich nuclear receptor coactivator 1)
- ALKAL2 (ALK and LTK ligand 2)
- RGS17 (regulator of G protein signaling 17)
- MAPK6 (mitogen-activated protein kinase 6)
- NGFRAP1
- POU3F1 (POU class 3 homeobox 1)
- MEF2A (myocyte enhancer factor 2A)
- QKI (QKI, KH domain containing RNA binding)
- CEP55 (centrosomal protein 55)
- TNFSF11 (TNF superfamily member 11)
- PKIA (cAMP-dependent protein kinase inhibitor alpha)
- RARB (retinoic acid receptor beta)
- HSPE1-MOB4
- PANK1 (pantothenate kinase 1)
- TPD52 (tumor protein D52)
- UCK2 (uridine-cytidine kinase 2)
- TMEM257
- PURA (purine rich element binding protein A)
- SLC35A3 (solute carrier family 35 member A3)
- TENM3 (teneurin transmembrane protein 3)
- EPB41L2 (erythrocyte membrane protein band 4.1 like 2)
- ARPP21 (cAMP regulated phosphoprotein 21)
- HAT1 (histone acetyltransferase 1)
- ARID2 (AT-rich interaction domain 2)
- CCNG2 (cyclin G2)
- UBE2D1 (ubiquitin conjugating enzyme E2 D1)
- TCFL5 (transcription factor like 5)
- NT5DC1 (5'-nucleotidase domain containing 1)
- NFE2L2 (NFE2 like bZIP transcription factor 2)
- EIF4G2 (eukaryotic translation initiation factor 4 gamma 2)
- C19orf73
- NUP62CL (nucleoporin 62 C-terminal like)
- NDFIP1 (Nedd4 family interacting protein 1)
- ZFAND4 (zinc finger AN1-type containing 4)
- PPTC7 (protein phosphatase targeting COQ7)
- MEIS2 (Meis homeobox 2)
- PFDN6 (prefoldin subunit 6)
- UBE2V1 (ubiquitin conjugating enzyme E2 V1)
- MSX1 (msh homeobox 1)
- ZFP36L2 (ZFP36 ring finger protein like 2)
- PTHLH (parathyroid hormone like hormone)

Score from -0.4 to -0.2 (252):
BHLHE41, LSM14A, CCNT2, ETS1, PIP4P2, LIMCH1, FBN2, KPNA1, KCND2, ATP1B1, PRRX1, MAML3, MARCKS, CHTOP, B3GAT2, SREK1, EHMT1, PGGT1B, MMGT1, PDCL, KLF11, HMGN2, RASA1, FAT4, GNA13,
PBX3, SRSF10, USP54, DACT3, KCNJ6, ARL4C, PRR11, ZNF148, MORC3, HGF, ZNF207, RHPN2, PRICKLE1, SPOPL, YWHAG, NLK, TEK, CAMSAP2, BBC3, ALDH1A3, PHF6, EBF1, FOSB, LOC705614, BACH2,
TENT4B, BRPF3, CAMKK2, MSI1, CXXC4, ZNF574, IDH2, TFAP4, FBXW11, FAM193B, HMGN3, ZC3H12A, CYTH3, DAZAP2, DTNA, MTPN, COL11A1, RBM25, FMN2, NOL4, SMPD3, HNRNPF, ZNF367, ZCCHC2, ATXN1,
ACSL4, C3orf58, PABPC1L2B, ANO1, PMAIP1, MRTFB, MBNL2, MATN2, CALB1, PDE3B, LBR, MRPS14, MYO1E, NLN, TMTC3, SORCS3, TFRC, GNAL, PABPN1, CCNE2, CBLL1, GCLC, EPS8, CFL2, DENND2B,
PPP1CC, PARN, FAM73A, ZNF24, C19orf81, ANKRD50, NYAP2, CRK, ST6GALNAC3, KLF9, STRN, GATA3, RASEF, AC068987.1, STIL, GDF10, USP42, SMARCA5, MBNL1, CAPZA1, CDH11, HYCC2, GRM5, CCDC186, SLC45A3,
RAB2A, PPP2R2D, RCN2, HOXA10, KMT2E, MAP7D1, FBXL3, CLK4, RGMA, UBE2G1, NACC2, SLC12A2, EPB41L4A, TRIB1, RNF125, CACNB2, LUZP6, TMEM163, KCNA4, PEDS1, VPS4B, RAP1A, DNAJC2, ZBTB38, CNN3,
SINHCAF, HOXA7, C6H5orf24, OBI1, NETO2, CASK, PLAA, BMAL2, CPEB2, FBXO32, ACBD3, PDE7B, BICRA, CREBZF, TSPAN12, CAV2, ZBTB18, TOX, FKBP7, MEIS1, ONECUT2, GLCCI1, HSF2, PAK7, FMR1,
TGIF1, LHX2, NANOS1, USP6, GBE1, SOBP, ELL2, MDM4, PIM1, CYP27C1, PTPN3, CELF2, MED14, UCHL3, ZBED4, ZNF800, RNF111, ST18, TMEM189-UBE2V1, PRKAA1, HAPLN1, ERN1, MARCHF3, FAM222B, ZC3H12C,
AHCY, SMAD1, PCSK5, CDV3, LOC695959, SALL1, ZC2HC1A, SAMD12, APP, SOCS5, LHX1, BCL2L2-PABPN1, SNAP91, AKIRIN1, FGF16, CACNA2D1, MAP3K8, APPBP2, TNPO1, HTRA3, BICRAL, SS18, KIF3A, ZFX, CBX4,
CDK8, DOK4, PAFAH1B1, CCDC85A, ABHD17C, E2F8, CXorf23, SUCLA2, MFSD6, NR2F2, MEGF9, ALS2, UBE2D2, ITSN2, NPTX1, ISCA1, AHDC1, STRN3, KCNMB2, AL162407.1, UBE2D3, FUBP3, BAZ2B, KHDRBS3, STAC,
TNC, PTP4A1

Score weaker than -0.2, or not scored (700):
ABCA1, ABHD17B, ABI2, ACVR2B, ADAMTS15, ADAMTS17, ADAMTS3, ADAMTS5, ADAMTSL3, ADCYAP1, ADGRL2, ADRB1, AEBP2, AFAP1, AFF4, AGFG1, AGO3, AGPAT3, AGRN, AJAP1, ALCAM, AMMECR1, ANGPTL3, ANK2, ANK3,
ANKRD11, ANKRD12, ANKRD17, ANKRD28, ANKRD52, ANKS1A, ANTXR2, APC, APLP2, APPL1, ARAP2, ARFGEF1, ARHGAP26, ARHGEF3, ARID1A, ARID4B, ARID5B, ARRDC3, ASAP1, ASH1L, ATAD2B, ATF7IP, ATG4D, ATP1B2, ATP2B1,
ATP2B2, ATP8A1, ATRX, ATXN1L, BBX, BCL11B, BCL2L11, BCL6, BCL9, BCL9L, BEAN1, BEGAIN, BEND3, BICC1, BICD2, BLOC1S5, BMPR1A, BMPR1B, BNC2, BRCC3, BRSK2, BRWD3, BTAF1, BTBD3, BZW1,
C10orf12, C11orf30, C2CD2, C8orf44-SGK3, CADM1, CAMK2D, CAND1, CAPN7, CASTOR2, CAV3, CBFA2T2, CCDC88A, CCNK, CDC42EP3, CDC73, CDH2, CDH20, CDH5, CDH8, CDK19, CDR2, CDS2, CDYL, CEBPA, CEP135,
CEP170, CEP43, CGGBP1, CHIC2, CHN2, CHST11, CILK1, CITED2, CLMP, CNOT1, COL5A2, COL8A1, COPS2, CPEB1, CPEB3, CPNE2, CREB1, CRISPLD1, CRTC1, CSNK1A1, CSRNP2, CTBP2, CTDSPL2, CUL3, CUL4B,
CUL5, CXXC5, CYP24A1, DAZ1, DAZ3, DAZ4, DAZL, DCAF7, DCBLD2, DCLRE1C, DDHD1, DENND5B, DGCR2, DIP2B, DIP2C, DLG5, DLGAP3, DMD, DNAAF9, DNAJC6, DNMT3A, DOCK3, DPP10, DPP8, DPYSL5,
DRP2, DST, DSTYK, DUSP1, DVL1, DYRK1A, DYRK2, E2F3, EBF2, ECE1, EDA, EDAR, EFCAB14, EFNA5, EFNB2, EGFR, EIF5, ELAVL2, ELF5, ELFN2, ELN, ELP4, EMC7, EMP1, EMP2,
ENAH, EPB41, EPHA5, EPHA7, EPN2, ERBB4, ERO1A, ESCO1, ESRRG, ETV1, EZH2, FAM168A, FAM199X, FAM222A, FAM76B, FAXC, FBN1, FBXW7, FGD6, FGF7, FIGN, FLI1, FLRT3, FN1, FNDC3A,
FOS, FOSL2, FOXF1, FOXG1, FOXN4, FOXO1, FOXP1, FRS2, FRYL, FTO, FZD4, GAB1, GABBR2, GABRB2, GALNT1, GDE1, GID4, GJA1, GK5, GLG1, GMEB2, GNAI3, GOLGA4, GOLGA7, GPM6B,
GPR158, GPR174, GPR85, GPRIN3, GRAMD4, GRID2, GRIK2, GRIK3, GRSF1, GSK3B, GTF2A1, HDAC9, HDGFL3, HEG1, HELZ, HEY2, HIPK2, HIPK3, HIVEP3, HLTF, HNRNPAB, HNRNPU, HS3ST3B1, ID4, IFFO2,
IGF2R, IKZF4, IMPACT, INO80D, INSYN2A, IPO7, IPO8, IRS1, ITCH, ITGA6, ITGA8, ITGB8, ITPRIPL1, JAK2, JAKMIP2, JAKMIP3, JDP2, JPH1, KAT6A, KAT6B, KAT7, KATNBL1, KATNIP, KBTBD2, KBTBD8,
KCMF1, KCNA1, KCNC4, KCND3, KCNH7, KCNJ8, KCNK12, KCNN3, KCTD10, KCTD12, KDM3A, KDM3B, KDM6A, KDM7A, KHDRBS2, KIAA0232, KIAA1217, KIAA1549L, KIF14, KIF2A, KIN, KIT, KLF12, KLF3, KLF6,
KLF8, KLHL23, KLLN, KPNA2, KPNA3, KPNA6, KRT222, KSR1, LANCL3, LARP4B, LDLRAD4, LGR4, LIFR, LMO3, LMTK2, LNPEP, LOC100271729, LOC695935, LONRF3, LRATD1, LRRC1, LRRN1, LRRTM2, LSAMP, LSM14B,
LYSMD3, LZIC, MAFK, MAGI2, MAGI3, MAP1B, MAP3K2, MAP3K4, MAP3K9, MAPK1, MARK1, MBNL3, MBTD1, MBTPS2, MCF2L, MED12L, MED13, MEF2D, MET, MGAT4A, MGAT5, MGRN1, MIER3, MLEC, MLLT4,
MMP15, MON2, MORN4, MRGBP, MSI2, MTMR12, MTMR2, MTSS2, MTX3, MUC19, MYB, MYCN, MYH10, MYT1, NAA38, NACC1, NAV3, NCOA2, NCOA7, NCS1, NDRG4, NEDD4, NEK7, NET1, NEURL1B,
NEUROD1, NFE2L1, NFIA, NFIB, NHLRC2, NID2, NKRF, NOCT, NOG, NOL7, NOVA1, NPNT, NR1D2, NR3C1, NR5A2, NR6A1, NRK, NSD1, NSD3, NTNG1, NUFIP2, OGFRL1, OSBPL1A, OTUD3, OTUD4,
OTUD7A, PAG1, PALD1, PALM2AKAP2, PANK3, PAPOLG, PAPPA, PAPPA2, PAX3, PAX8, PBRM1, PCDH10, PCDH7, PCGF5, PDCD4, PDE4A, PDE4D, PDE7A, PDS5B, PEX7, PHACTR2, PHF20L1, PHF3, PHLDA1, PHTF2,
PIEZO1, PIK3C2A, PIP5K1C, PJA2, PKNOX1, PLAG1, PLD5, PLEKHG1, PLEKHG3, PLPPR5, PLXNC1, PODXL, POU2F1, PPARGC1B, PPFIA1, PPFIA4, PPP1R16B, PPP2R2A, PPP2R5E, PPP3R1, PPP4R1, PPP4R1L, PRDM16, PRKCE, PRKD3,
PROX1, PRRC2C, PSD2, PTBP3, PTCH1, PTEN, PTGFRN, PTGS2, PTPN4, PTPN5, PTPRJ, PUM1, PUM2, PURB, PYGO1, QSER1, RAB11FIP1, RAB18, RAB30, RAB39B, RAB4A, RAB5A, RAD54L2, RALBP1, RALGPS1,
RALGPS2, RANBP9, RAP1B, RAP2B, RAP2C, RAPGEF2, RASD2, RASGRF1, RBM12, RBM15B, RBM24, RC3H1, REV1, REV3L, RFX3, RGL1, RGS16, RNF139, RNF38, RNF44, RNPC3, ROBO2, ROCK2, RORA, RORB,
RPA1, RPGRIP1L, RRAGD, RREB1, RSPO2, RUNX1, RXRB, S1PR3, SASH1, SCAMP1, SCN1A, SCN2A, SCN8A, SEC24A, SEL1L, SEMA6A, SEMA6D, SENP7, SESN3, SESTD1, SETD3, SETD5, SFRP1, SGK3, SGMS2,
SH2B3, SH3GLB1, SH3PXD2A, SHANK2, SHH, SHISA6, SIK2, SIM1, SIX4, SLC19A2, SLC1A1, SLC20A2, SLC23A2, SLC25A21, SLC30A4, SLC30A7, SLC4A4, SLC6A17, SLC7A11, SLITRK4, SMAD5, SMARCA4, SNN, SNTB2, SOCS2,
SOCS6, SOCS7, SOGA2, SON, SOS1, SOX11, SOX6, SP4, SPATA2, SPRED1, SPRY3, SRC, SRGAP1, SSX2IP, STAG1, STAM, STARD8, STAT6, STAU1, STC1, STMN1, STOX2, STX7, SULT4A1, SUMO3,
SV2C, SWAP70, SYAP1, SYNRG, SYT11, SYT14, TAB2, TAL1, TANC1, TANC2, TAOK1, TBC1D14, TBL1XR1, TBX18, TCEB1, TCF21, TCF4, TECTA, TENM1, TENT5A, TES, TET2, TET3, TGFA, TGFBR2,
TGIF2, THBS1, THOC2, TIMM8A, TJP1, TM9SF3, TMBIM6, TMCC1, TMED5, TMEM106B, TMEM161B, TMEM65, TMF1, TNIK, TNRC6A, TNRC6B, TNS3, TOGARAM1, TOP1, TOP2A, TP53INP1, TP53INP2, TRAPPC8, TRDMT1, TRIM24,
TRIM44, TRIM71, TRIO, TSC22D2, TSHZ2, TSHZ3, TSPAN3, TSPAN5, TTN, TULP4, UBE2A, UBE2F, UBN2, UBR1, UBR3, UGGT1, UHMK1, UNC80, USP31, USP32, USP38, USP46, USP47, USP6NL, USP9X,
VANGL1, VCAN, VEZT, VLDLR, VPS35, VWC2L, WASHC4, WDFY2, WDFY3, WDR82, WNK3, XKR6, XYLT1, YLPM1, YTHDF3, ZBTB20, ZBTB21, ZBTB34, ZBTB37, ZBTB5, ZBTB7A, ZBTB7C, ZC3H11A, ZC3H6, ZCCHC14,
ZDHHC17, ZDHHC21, ZEB1, ZEB2, ZFAND3, ZFHX3, ZFHX4, ZMYM2, ZNF292, ZNF362, ZNF366, ZNF462, ZNF469, ZNF507, ZNF532, ZNF618, ZNF638, ZNF654, ZNF704, ZNF746, ZNF770, ZNF777, ZNRF3, ZSWIM6, ZZZ3

microRNA family: miR-144 (seed ACAGUAU)
Members: mml-miR-144 UACAGUAUAGAUGAUGUACU
